Organism: Secale cereale
Source: MapMan bin assignment (PLAZA 5.0)

Genes assigned to this bin (9):
GWHGASIY003735, GWHGASIY005580, GWHGASIY011777, GWHGASIY024154, GWHGASIY024155, GWHGASIY025893, GWHGASIY029052, GWHGASIY032529, GWHGASIY032531

MapMan bin: Protein homeostasis > ubiquitin-proteasome system > N-degron pathways > Arg/N-degron pathway > N-terminal modification > cysteine oxidase (PCO)
Identifier: 19.2.1.2.1.1
Parent bin: Protein homeostasis > ubiquitin-proteasome system > N-degron pathways > Arg/N-degron pathway > N-terminal modification
